Putrescine biosynthesis via agmatine pathway in Ectopseudomonas guguanensis

Class: Amine and polyamine biosynthesis. Proteins placed by automatic annotation (unreviewed entries).

Sub-pathway: N-carbamoylputrescine from agmatine
Step 1 of 1: agmatine deiminase (EC 3.5.3.12). Genes: aguA (SAMN05216213_10528, A0A1H0UP90)
  agmatine + H2O = N-carbamoylputrescine + NH4(+) [RHEA:18037]
